L-arginine biosynthesis in Aeromonas salmonicida subsp. pectinolytica 34mel

Class: Amino-acid biosynthesis. Proteins placed by automatic annotation (unreviewed entries).

Sub-pathway: N(2)-acetyl-L-ornithine from L-glutamate
Step 1 of 4: amino-acid N-acetyltransferase (EC 2.3.1.1). Genes: argA (Asalp_19560, T0P7V3)
  L-glutamate + acetyl-CoA = N-acetyl-L-glutamate + CoA + H(+) [RHEA:24292]
Step 2 of 4: acetylglutamate kinase (EC 2.7.2.8). Genes: argB (Asalp_08460, T0PN33)
  N-acetyl-L-glutamate + ATP = N-acetyl-L-glutamyl 5-phosphate + ADP [RHEA:14629]
Step 3 of 4: N-acetyl-gamma-glutamyl-phosphate reductase (EC 1.2.1.38). Genes: argC (Asalp_08470, T0PJH2)
  N-acetyl-L-glutamate 5-semialdehyde + phosphate + NADP(+) = N-acetyl-L-glutamyl 5-phosphate + NADPH + H(+) [RHEA:21588]
Step 4 of 4: acetylornithine transaminase (EC 2.6.1.11). Genes: argD (Asalp_35500, T0QP34)
  N(2)-acetyl-L-ornithine + 2-oxoglutarate = N-acetyl-L-glutamate 5-semialdehyde + L-glutamate [RHEA:18049]

Sub-pathway: carbamoyl phosphate from bicarbonate
Step 1 of 1: carbamoyl-phosphate synthase (glutamine-hydrolyzing) (EC 6.3.5.5). Genes: carA (Asalp_30850, T0QX05)
  hydrogencarbonate + L-glutamine + 2 ATP + H2O = carbamoyl phosphate + L-glutamate + 2 ADP + phosphate + 2 H(+) [RHEA:18633]
  L-glutamine + H2O = L-glutamate + NH4(+) [RHEA:15889]
Step 1 of 1: carbamoyl-phosphate synthase (glutamine-hydrolyzing) (EC 6.3.5.5); carbamoyl-phosphate synthase (ammonia) (EC 6.3.4.16). Genes: carB (Asalp_30840, T0QQ58)
  hydrogencarbonate + L-glutamine + 2 ATP + H2O = carbamoyl phosphate + L-glutamate + 2 ADP + phosphate + 2 H(+) [RHEA:18633]
  hydrogencarbonate + NH4(+) + 2 ATP = carbamoyl phosphate + 2 ADP + phosphate + 2 H(+) [RHEA:18029]

Sub-pathway: L-arginine from L-ornithine and carbamoyl phosphate
Step 2 of 3: argininosuccinate synthase (EC 6.3.4.5). Genes: argG (Asalp_08440, T0QRK2)
  L-citrulline + L-aspartate + ATP = 2-(N(omega)-L-arginino)succinate + AMP + diphosphate + H(+) [RHEA:10932]

Not placed at a step:
Other members. Genes: argR (Asalp_42690, T0PFH5), argR (Asalp_07810, T0PR01)
